Coenzyme A biosynthesis in Actinomadura madurae

Class: Cofactor biosynthesis. Proteins placed by automatic annotation (unreviewed entries).

Sub-pathway: CoA from (R)-pantothenate
Step 1 of 5: pantothenate kinase (EC 2.7.1.33). Genes: coaX (SAMN04489713_104207, A0A1I5ENH3), coaA (SAMN04489713_117148, A0A1I5T504)
  (R)-pantothenate + ATP = (R)-4'-phosphopantothenate + ADP + H(+) [RHEA:16373]
Step 3 of 5: phosphopantothenoylcysteine decarboxylase (EC 4.1.1.36); phosphopantothenate--cysteine ligase (CTP) (EC 6.3.2.5). Genes: coaBC (SAMN04489713_101681, A0A1I4X5M6)
  N-[(R)-4-phosphopantothenoyl]-L-cysteine + H(+) = (R)-4'-phosphopantetheine + CO2 [RHEA:16793]
  (R)-4'-phosphopantothenate + L-cysteine + CTP = N-[(R)-4-phosphopantothenoyl]-L-cysteine + CMP + diphosphate + H(+) [RHEA:19397]
Step 4 of 5: pantetheine-phosphate adenylyltransferase (EC 2.7.7.3). Genes: coaD (SAMN04489713_101140, A0A1I4W2F6)
  (R)-4'-phosphopantetheine + ATP + H(+) = 3'-dephospho-CoA + diphosphate [RHEA:19801]
Step 5 of 5: dephospho-CoA kinase (EC 2.7.1.24). Genes: coaE (SAMN04489713_101863, A0A1I4XHV3)
  3'-dephospho-CoA + ATP = ADP + CoA + H(+) [RHEA:18245]
